CMP-3-deoxy-D-manno-octulosonate biosynthesis in Bradyrhizobium oligotrophicum S58

Class: Nucleotide-sugar biosynthesis. Proteins placed by automatic annotation (unreviewed entries).

Sub-pathway: CMP-3-deoxy-D-manno-octulosonate from 3-deoxy-D-manno-octulosonate and CTP
Step 1 of 1: 3-deoxy-manno-octulosonate cytidylyltransferase (EC 2.7.7.38). Genes: kdsB (S58_66280, M5A1B4)
  3-deoxy-alpha-D-manno-oct-2-ulosonate + CTP = CMP-3-deoxy-beta-D-manno-octulosonate + diphosphate [RHEA:23448]
